# Lipoic acid metabolism - Rickettsia slovaca D-CWPP
KEGG pathway rsw00785
Organism: Rickettsia slovaca D-CWPP (Prokaryotes > Bacteria > Alphaproteobacteria > Rickettsia)
Derived from the reference map by orthology, which does not show that the pathway is active here.
Class: Metabolism > Metabolism of cofactors and vitamins

Pyruvate oxidation, pyruvate => acetyl-CoA (module M00307, complete in this genome):
(1) Pyruvate + Thiamin diphosphate => 2-(alpha-Hydroxyethyl)thiamine diphosphate. Pyruvate + Thiamin diphosphate <=> 2-(alpha-Hydroxyethyl)thiamine diphosphate + CO2 (R00014, EC 1.2.4.1). Catalysed by pyruvate dehydrogenase E1 component subunit alpha: MC3_01985; pyruvate dehydrogenase E1 component subunit beta: MC3_01990.
(2) 2-(alpha-Hydroxyethyl)thiamine diphosphate + Enzyme N6-(lipoyl)lysine <=> [Dihydrolipoyllysine-residue acetyltransferase] S-acetyldihydrolipoyllysine + Thiamin diphosphate (R03270, EC 1.2.4.1). Catalysed by pyruvate dehydrogenase E1 component subunit alpha: MC3_01985; pyruvate dehydrogenase E1 component subunit beta: MC3_01990.
(3) [Dihydrolipoyllysine-residue acetyltransferase] S-acetyldihydrolipoyllysine => Acetyl-CoA + Enzyme N6-(dihydrolipoyl)lysine. Acetyl-CoA + Enzyme N6-(dihydrolipoyl)lysine <=> CoA + [Dihydrolipoyllysine-residue acetyltransferase] S-acetyldihydrolipoyllysine (R02569, EC 2.3.1.12). Catalysed by pyruvate dehydrogenase E2 component (dihydrolipoyllysine-residue acetyltransferase): MC3_03910.
* Alternative to steps 1-3: Pyruvate => Acetyl-CoA. Pyruvate + CoA + NAD+ <=> Acetyl-CoA + CO2 + NADH + H+ (R00209, EC 1.2.1.104). Catalysed by pyruvate dehydrogenase E1 component subunit alpha: MC3_01985; pyruvate dehydrogenase E1 component subunit beta: MC3_01990; dihydrolipoyl dehydrogenase: MC3_04300, MC3_06860; pyruvate dehydrogenase E2 component (dihydrolipoyllysine-residue acetyltransferase): MC3_03910.
(4) Enzyme N6-(dihydrolipoyl)lysine <=> Enzyme N6-(lipoyl)lysine. Enzyme N6-(dihydrolipoyl)lysine + NAD+ <=> Enzyme N6-(lipoyl)lysine + NADH + H+ (R07618, EC 1.8.1.4). Catalysed by dihydrolipoyl dehydrogenase: MC3_04300, MC3_06860.

Lipoic acid biosynthesis, plants and bacteria, octanoyl-ACP => dihydrolipoyl-E2/H (module M00881, complete in this genome):
(1) Octanoyl-[acp] => [Lipoyl-carrier protein E2]-N6-octanoyl-L-lysine. Octanoyl-[acp] + Lipoyl-carrier protein E2 <=> [Lipoyl-carrier protein E2]-N6-octanoyl-L-lysine + Acyl-carrier protein (R12427, EC 2.3.1.181). Catalysed by lipoyl(octanoyl) transferase: MC3_07545.
(2) [Lipoyl-carrier protein E2]-N6-octanoyl-L-lysine => Enzyme N6-(dihydrolipoyl)lysine. [Lipoyl-carrier protein E2]-N6-octanoyl-L-lysine + [Fe-S] cluster scaffold protein carrying a [4Fe-4S]2+ cluster + 2 S-Adenosyl-L-methionine + 2 Reduced [2Fe-2S] ferredoxin + 8 H+ <=> Enzyme N6-(dihydrolipoyl)lysine + [Fe-S] cluster scaffold protein + 2 Hydrogen sulfide + 4 Fe2+ + 2 L-Methionine + 2 5'-Deoxyadenosine + 2 Oxidized [2Fe-2S] ferredoxin (R12423, EC 2.8.1.8). Catalysed by lipoyl synthase: MC3_06420.
(3) From the substrate of step 1: Octanoyl-[acp] => [Glycine cleavage system H]-N6-octanoyl-L-lysine. Octanoyl-[acp] + Glycine cleavage system H <=> [Glycine cleavage system H]-N6-octanoyl-L-lysine + Acyl-carrier protein (R12428, EC 2.3.1.181). Catalysed by lipoyl(octanoyl) transferase: MC3_07545.
(4) [Glycine cleavage system H]-N6-octanoyl-L-lysine => Dihydrolipoylprotein. [Glycine cleavage system H]-N6-octanoyl-L-lysine + [Fe-S] cluster scaffold protein carrying a [4Fe-4S]2+ cluster + 2 S-Adenosyl-L-methionine + 2 Reduced [2Fe-2S] ferredoxin + 8 H+ <=> Dihydrolipoylprotein + [Fe-S] cluster scaffold protein + 2 Hydrogen sulfide + 4 Fe2+ + 2 L-Methionine + 2 5'-Deoxyadenosine + 2 Oxidized [2Fe-2S] ferredoxin (R12424, EC 2.8.1.8). Catalysed by lipoyl synthase: MC3_06420.

Further reactions:
* Dihydrolipoylprotein <=> Lipoylprotein. Dihydrolipoylprotein + NAD+ <=> Lipoylprotein + NADH + H+ (R03815, EC 1.8.1.4). Catalysed by dihydrolipoyl dehydrogenase: MC3_04300, MC3_06860.
* 2-Oxoglutarate + Thiamin diphosphate => 3-Carboxy-1-hydroxypropyl-ThPP. 2-Oxoglutarate + Thiamin diphosphate <=> 3-Carboxy-1-hydroxypropyl-ThPP + CO2 (R00621, EC 1.2.4.2). Catalysed by 2-oxoglutarate dehydrogenase E1 component: sucA (MC3_01325).
* 3-Carboxy-1-hydroxypropyl-ThPP + Enzyme N6-(lipoyl)lysine <=> [Dihydrolipoyllysine-residue succinyltransferase] S-succinyldihydrolipoyllysine + Thiamin diphosphate (R03316, EC 1.2.4.2). Catalysed by 2-oxoglutarate dehydrogenase E1 component: sucA.
* [Dihydrolipoyllysine-residue succinyltransferase] S-glutaryldihydrolipoyllysine => Enzyme N6-(dihydrolipoyl)lysine + Glutaryl-CoA. Glutaryl-CoA + Enzyme N6-(dihydrolipoyl)lysine <=> CoA + [Dihydrolipoyllysine-residue succinyltransferase] S-glutaryldihydrolipoyllysine (R02571, EC 2.3.1.61). Catalysed by 2-oxoglutarate dehydrogenase E2 component (dihydrolipoamide succinyltransferase): MC3_01320.
* [Dihydrolipoyllysine-residue succinyltransferase] S-succinyldihydrolipoyllysine => Succinyl-CoA + Enzyme N6-(dihydrolipoyl)lysine. Succinyl-CoA + Enzyme N6-(dihydrolipoyl)lysine <=> CoA + [Dihydrolipoyllysine-residue succinyltransferase] S-succinyldihydrolipoyllysine (R02570, EC 2.3.1.61). Catalysed by 2-oxoglutarate dehydrogenase E2 component (dihydrolipoamide succinyltransferase): MC3_01320.

Compounds on the reference map, across all species:
CO2; Ammonia; Pyruvate; Acetyl-CoA; 2-Oxoglutarate; Glycine; Thiamin diphosphate; Succinyl-CoA; Tetrahydrofolate; 3-Methyl-2-oxobutanoic acid; 5,10-Methylenetetrahydrofolate; 4-Methyl-2-oxopentanoate; 2-Oxoadipate; Glutaryl-CoA; 2-Methylpropanoyl-CoA; (S)-3-Methyl-2-oxopentanoic acid; [Protein]-S8-aminomethyldihydrolipoyllysine; Octanoyl-CoA; Lipoylprotein; Dihydrolipoate; 3-Methylbutanoyl-CoA; Dihydrolipoylprotein; 2-(alpha-Hydroxyethyl)thiamine diphosphate; 3-Carboxy-1-hydroxypropyl-ThPP; Octanoyl-[acp]; [Dihydrolipoyllysine-residue succinyltransferase] S-glutaryldihydrolipoyllysine; Octanoic acid; Enzyme N6-(lipoyl)lysine; Enzyme N6-(dihydrolipoyl)lysine; 3-Methyl-1-hydroxybutyl-ThPP; [Dihydrolipoyllysine-residue (2-methylpropanoyl)transferase] S-(3-methylbutanoyl)dihydrolipoyllysine; 2-Methyl-1-hydroxypropyl-ThPP; [Dihydrolipoyllysine-residue (2-methylpropanoyl)transferase] S-(2-methylpropanoyl)dihydrolipoyllysine; 2-Methyl-1-hydroxybutyl-ThPP; [Dihydrolipoyllysine-residue (2-methylpropanoyl)transferase] S-(2-methylbutanoyl)dihydrolipoyllysine; (S)-2-Methylbutanoyl-CoA; Lipoyl-AMP; (R)-Lipoate; [Dihydrolipoyllysine-residue succinyltransferase] S-succinyldihydrolipoyllysine; [Dihydrolipoyllysine-residue acetyltransferase] S-acetyldihydrolipoyllysine; [Glycine cleavage system H]-N6-octanoyl-L-lysine; [Lipoyl-carrier protein E2]-N6-octanoyl-L-lysine; Dihydrolipoyl-AMP; 4-Carboxy-1-hydroxybutyryl-ThPP

Modules complete in this genome:
* Pyruvate oxidation, pyruvate => acetyl-CoA (M00307)
* Lipoic acid biosynthesis, plants and bacteria, octanoyl-ACP => dihydrolipoyl-E2/H (M00881)

Related pathways:
* Citrate cycle (TCA cycle); Fatty acid biosynthesis; Glycine, serine and threonine metabolism; Valine, leucine and isoleucine degradation; Lysine degradation; Pyruvate metabolism
